Organism: Rattus norvegicus (translated from human by orthology)
Evidence: text mining, prediction, high-throughput screens or automatic expansion of pathway diagrams; not curated as such by hand

Text-mined or predicted regulation:
Transcription factors without a cited paper, each regulates transcription of [this gene product]: A0A8I5ZMQ8, Fos, Foxa1, Mitf, Tfap2c [PAZAR, DoRothEA confidence D]; A6HRJ3, A6IQQ6, A6JIQ4, A6JL60, Cebpd, Etv1, Etv4, Foxp2, Hbp1, Irf2, Kmt2b, Mxi1, Nfya, Nfyb, Rara, Six5, Smad5, Tfdp1, Usf2, Zfx, Zhx2 [ReMap, DoRothEA confidence D]; E2f4, Ets1 [PAZAR, ReMap, DoRothEA confidence B]; F7EYG9 [HOCOMOCO, ReMap, DoRothEA confidence C]; Mbd1, Nrf1, Nrif1 [ARACNe-GTEx, ReMap, DoRothEA confidence C]; Setdb1 [ENCODE-proximal, ReMap, DoRothEA confidence D]; Trim28 [ENCODE-proximal]

Target: Zfp263
Identifier: D3ZQ68